A KEGG organism pathway
Organism: Novosphingobium humi (Prokaryotes > Bacteria > Alphaproteobacteria > Novosphingobium)
Derived from the reference map by orthology, which does not show that the pathway is active here.
Only part of this genome's gene assignments is listed here.

Genes:
- PQ457_11465: DNA-directed RNA polymerase subunit alpha [K03040; EC 2.7.7.6]
- rpoB (PQ457_00675): DNA-directed RNA polymerase subunit beta [K03043; EC 2.7.7.6]
- rpoC (PQ457_00680): DNA-directed RNA polymerase subunit beta' [K03046; EC 2.7.7.6]
- rpoZ (PQ457_12550): DNA-directed RNA polymerase subunit omega [K03060; EC 2.7.7.6]

This pathway is RNA polymerase - Novosphingobium humi.
KEGG pathway nhum03020
Class: Genetic Information Processing > Transcription
